# Glutathione metabolism - Phaenicophaeus curvirostris (chestnut-breasted malkoha)
KEGG pathway pcur00480
Organism: Phaenicophaeus curvirostris (chestnut-breasted malkoha) (Eukaryotes > Animals > Birds > other Neoaves)
Genes are placed on KEGG's reference pathway by orthology. The organism may not use every step.
Only part of this genome's gene assignments is listed here.
Class: Metabolism > Metabolism of other amino acids

[Glutathione biosynthesis, glutamate => glutathione (module M00118, complete in this genome)]
1) L-Glutamate => gamma-L-Glutamyl-L-cysteine. ATP + L-Glutamate + L-Cysteine <=> ADP + Orthophosphate + gamma-L-Glutamyl-L-cysteine (R00894, EC 6.3.2.2). Catalysed by glutamate---cysteine ligase catalytic subunit: GCLC (138717732); glutamate---cysteine ligase regulatory subunit: GCLM (138723207).
2) gamma-L-Glutamyl-L-cysteine => Glutathione. ATP + gamma-L-Glutamyl-L-cysteine + Glycine <=> ADP + Orthophosphate + Glutathione (R00497, EC 6.3.2.3). Catalysed by glutathione synthase: GSS (138728412).

[Further reactions]
  gamma-L-Glutamyl-L-cysteine => L-Cysteine + 5-Oxoproline. gamma-L-Glutamyl-L-cysteine <=> 5-Oxoproline + L-Cysteine (R02743, EC 4.3.2.9). Catalysed by gamma-glutamylcyclotransferase: GGCT (138722191).
  NADPH + Glutathione disulfide => NADP+ + Glutathione. 2 Glutathione + NADP+ <=> Glutathione disulfide + NADPH + H+ (R00115, EC 1.8.1.7). Catalysed by glutathione reductase (NADPH): GSR (138719731).
  Glutathione => Glutathione disulfide. Hydrogen peroxide + 2 Glutathione <=> Glutathione disulfide + 2 H2O (R00274, EC 1.11.1.9). Catalysed by glutathione peroxidase: GPX2 (138720893), GPX7 (138723280), GPX1 (138725151), GPX3 (138726917), GPX8 (138733073).
  Glutathione => Cys-Gly + L-Glutamate. Glutathione + H2O <=> Cys-Gly + L-Glutamate (R00494, EC 3.4.19.13). Catalysed by gamma-glutamyltranspeptidase / glutathione hydrolase: GGT7 (138728406); gamma-glutamyltranspeptidase / glutathione hydrolase / leukotriene-C4 hydrolase: GGT1 (138728246), GGT5 (138728247).
  Cys-Gly => Glycine + L-Cysteine. Cys-Gly + H2O <=> L-Cysteine + Glycine (R00899, EC 3.4.11.2). Catalysed by aminopeptidase N: ANPEP (138725611).
  Glutathione + L-Amino acid => (5-L-Glutamyl)-L-amino acid + Cys-Gly. Glutathione + L-Amino acid <=> Cys-Gly + (5-L-Glutamyl)-L-amino acid (R01262, EC 2.3.2.2). Catalysed by gamma-glutamyltranspeptidase / glutathione hydrolase: GGT7; gamma-glutamyltranspeptidase / glutathione hydrolase / leukotriene-C4 hydrolase: GGT1, GGT5.
  (5-L-Glutamyl)-L-amino acid <=> 5-Oxoproline + L-Amino acid (R03749, EC 4.3.2.9). Catalysed by gamma-glutamylcyclotransferase: GGCT.
  Glutathione => Glutathione disulfide. Insulin + 2 Glutathione <=> Reduced insulin + Glutathione disulfide (R02824, EC 1.8.4.2). Catalysed by protein-disulfide reductase (glutathione): TXNDC12 (138723757).
  RX + Glutathione => R-S-Glutathione. RX + Glutathione <=> Halide + R-S-Glutathione (R03522, EC 2.5.1.18). Catalysed by prostaglandin-H2 D-isomerase / glutathione transferase: HPGDS (138719977); glutathione S-transferase kappa 1: GSTK1 (138724998); glutathione transferase: LANCL1 (138722441).
  R-S-Glutathione => R-S-Cysteinylglycine + L-Glutamate. R-S-Glutathione + H2O <=> R-S-Cysteinylglycine + L-Glutamate (R03916, EC 2.3.2.2). Catalysed by gamma-glutamyltranspeptidase / glutathione hydrolase: GGT7; gamma-glutamyltranspeptidase / glutathione hydrolase / leukotriene-C4 hydrolase: GGT1, GGT5.
  R-S-Cysteinylglycine => S-Substituted L-cysteine + Glycine. R-S-Cysteinylglycine + H2O <=> S-Substituted L-cysteine + Glycine (R04951, EC 3.4.11.2). Catalysed by aminopeptidase N: ANPEP.
  Glutathione => Glutathione disulfide. Protein dithiol + Glutathione disulfide <=> Protein disulfide + 2 Glutathione (R03915, EC 1.8.4.2). Catalysed by protein-disulfide reductase (glutathione): TXNDC12.
  Glutathione <=> Cys-Gly + 5-Oxoproline (R11861, EC 4.3.2.7). Catalysed by glutathione-specific gamma-glutamylcyclotransferase: CHAC2 (138717050), CHAC1 (138721105).
  Glutathione => Glutathione disulfide. 2 Glutathione + ROOH <=> Glutathione disulfide + H2O + ROH (R12578, EC 1.11.1.27). Catalysed by peroxiredoxin 6: PRDX6 (138723296).
  Spermidine => Spermine. S-Adenosylmethioninamine + Spermidine <=> 5'-Methylthioadenosine + Spermine (R02869, EC 2.5.1.22). Catalysed by spermine synthase: SMS (138729739).
  Tryparedoxin => Tryparedoxin disulfide. 2'-Deoxyribonucleoside diphosphate + Tryparedoxin disulfide + H2O <=> Ribonucleoside diphosphate + Tryparedoxin (R08363, EC 1.17.4.1). Catalysed by ribonucleoside-diphosphate reductase subunit M1: RRM1 (138734120); ribonucleoside-diphosphate reductase subunit M2: RRM2 (138717542), RRM2B (138719315).
  Trypanothione => Trypanothione disulfide. 2'-Deoxyribonucleoside diphosphate + Trypanothione disulfide + H2O <=> Ribonucleoside diphosphate + Trypanothione (R08364, EC 1.17.4.1). Catalysed by ribonucleoside-diphosphate reductase subunit M1: RRM1; ribonucleoside-diphosphate reductase subunit M2: RRM2, RRM2B.
  NADP+ => NADPH. Isocitrate + NADP+ <=> 2-Oxoglutarate + CO2 + NADPH + H+ (R00267, EC 1.1.1.42). Catalysed by isocitrate dehydrogenase: IDH1 (138722613), IDH2 (138725582).
  NADP+ => NADPH. 6-Phospho-D-gluconate + NADP+ <=> D-Ribulose 5-phosphate + CO2 + NADPH + H+ (R01528, EC 1.1.1.44). Catalysed by 6-phosphogluconate dehydrogenase: PGD (138730006).
  L-Ornithine => Putrescine. L-Ornithine <=> Putrescine + CO2 (R00670, EC 4.1.1.17). Catalysed by ornithine decarboxylase: ODC1 (138717162).

[Modules complete in this genome]
  Glutathione biosynthesis, glutamate => glutathione (M00118)
